# Inositol phosphate metabolism - Xanthomonas hyacinthi
KEGG pathway xhy00562
Organism: Xanthomonas hyacinthi (Prokaryotes > Bacteria > other Gammaproteobacteria > Xanthomonas)
Genes are placed on KEGG's reference pathway by orthology. The organism may not use every step.
Only part of this genome's gene assignments is listed here.
Class: Metabolism > Carbohydrate metabolism

Reactions
1-Phosphatidyl-D-myo-inositol => Inositol 1-phosphate. 1-Phosphatidyl-D-myo-inositol + H2O <=> Inositol 1-phosphate + 1,2-Diacyl-sn-glycerol (R03332, EC 3.1.4.3). Catalysed by phospholipase C: FZ025_04725.
3-Oxopropanoate => Acetyl-CoA. 3-Oxopropanoate + CoA + NAD+ <=> Acetyl-CoA + CO2 + NADH + H+ (R00705, EC 1.2.1.18, 1.2.1.27). Catalysed by malonate-semialdehyde dehydrogenase (acetylating) / methylmalonate-semialdehyde dehydrogenase: FZ025_17620.
3-Oxopropanoate => Acetyl-CoA. 3-Oxopropanoate + CoA + NADP+ <=> Acetyl-CoA + CO2 + NADPH + H+ (R00706, EC 1.2.1.18). Catalysed by malonate-semialdehyde dehydrogenase (acetylating) / methylmalonate-semialdehyde dehydrogenase: FZ025_17620.
